Organism: Acer yangbiense. Proteins placed by automatic annotation (unreviewed entries).

Sub-pathway: lipid IV(A) from (3R)-3-hydroxytetradecanoyl-[acyl-carrier-protein] and UDP-N-acetyl-alpha-D-glucosamine
Step 2 of 6: UDP-3-O-acyl-N-acetylglucosamine deacetylase (EC 3.5.1.108). Genes: EZV62_018364 (A0A5C7HJ73)
  a UDP-3-O-[(3R)-3-hydroxyacyl]-N-acetyl-alpha-D-glucosamine + H2O = a UDP-3-O-[(3R)-3-hydroxyacyl]-alpha-D-glucosamine + acetate [RHEA:67816]

Not placed at a step:
Other members. Genes: EZV62_008832 (A0A5C7IE24), EZV62_008829 (A0A5C7IEY1)

Pathway: lipid IV(A) biosynthesis (glycolipid biosynthesis) in Acer yangbiense.
